MMP1
Organism: Equus caballus
Protein name: Interstitial collagenase

Receptors in cell-cell communication lists:
1. ITGA2: listed by ConnectomeDB2025; inferred from the human pair; PMID 11359774
2. LRP1: listed by ConnectomeDB2025; inferred from the human pair; PMID 32694578, 32702237